Organism: Elaeis guineensis
Source: MapMan bin assignment (PLAZA 5.0)

Genes assigned to this bin (1):
- p5.00_sc00081_p0026

MapMan bin: Lipid metabolism > fatty acid biosynthesis > acetyl-CoA generation > plastidial pyruvate dehydrogenase complex > E1 pyruvate dehydrogenase subcomplex > subunit alpha
Identifier: 5.1.2.2.1.1
Parent bin: Lipid metabolism > fatty acid biosynthesis > acetyl-CoA generation > plastidial pyruvate dehydrogenase complex > E1 pyruvate dehydrogenase subcomplex
